Organism: Frankia torreyi. Proteins placed by automatic annotation (unreviewed entries).

Member: diacylglycerol O-acyltransferase (EC 2.3.1.20). Genes: FF36_04549 (A0A0D8BAA1)
  an acyl-CoA + a 1,2-diacyl-sn-glycerol = a triacyl-sn-glycerol + CoA [RHEA:10868]

Pathway: triacylglycerol biosynthesis (glycerolipid metabolism) in Frankia torreyi.
